A KEGG organism pathway
Organism: Streptococcus mutans NN2025 (serotype c) (Prokaryotes > Bacteria > Bacilli > Streptococcus)
Derived from the reference map by orthology, which does not show that the pathway is active here.

[Reactions]
- di-trans,poly-cis-Undecaprenyl diphosphate => di-trans,poly-cis-Undecaprenyl phosphate. di-trans,poly-cis-Undecaprenyl diphosphate + H2O <=> di-trans,poly-cis-Undecaprenyl phosphate + Orthophosphate (R05627, EC 3.6.1.27). Catalysed by undecaprenyl-diphosphatase: uppP (SmuNN2025_1713).
- D-Alanine + (DAG)1 (Glc)2 (GlcNAc)1 (Gro)2 (*)1 (P)2 => (Ala)1 (DAG)1 (Glc)2 (GlcNAc)1 (Gro)2 (*)1 (P)2. ATP + D-Alanine + G13185 <=> AMP + Diphosphate + G13186 (R12812, EC 6.1.1.13). Catalysed by D-alanine--poly(phosphoribitol) ligase subunit 1: dltA (SmuNN2025_0428); membrane protein involved in D-alanine export: dltB (SmuNN2025_0429); D-alanine transfer protein: dltD (SmuNN2025_0431); D-alanine--poly(phosphoribitol) ligase subunit 2: dltC (SmuNN2025_0430).
- D-Alanine + (DAG)1 (Gal)2 (Glc)1 (Gro)2 (*)1 (P)2 => (Ala)1 (DAG)1 (Gal)2 (Glc)1 (Gro)2 (*)1 (P)2. ATP + D-Alanine + G13192 <=> AMP + Diphosphate + G13193 (R12904, EC 6.1.1.13). Catalysed by D-alanine--poly(phosphoribitol) ligase subunit 1: dltA; membrane protein involved in D-alanine export: dltB; D-alanine transfer protein: dltD; D-alanine--poly(phosphoribitol) ligase subunit 2: dltC.
- UDP-N-acetyl-D-glucosamine + di-trans,poly-cis-Undecaprenyl phosphate => N-Acetyl-alpha-D-glucosaminyl-diphospho-ditrans,octacis-undecaprenol. UDP-N-acetyl-D-glucosamine + di-trans,poly-cis-Undecaprenyl phosphate <=> N-Acetyl-alpha-D-glucosaminyl-diphospho-ditrans,octacis-undecaprenol + UMP (R12859, EC 2.7.8.33). Catalysed by UDP-GlcNAc:undecaprenyl-phosphate/decaprenyl-phosphate GlcNAc-1-phosphate transferase: rpgG (SmuNN2025_1711).
- D-Alanine + alpha-Glycosylated WTA => (Ala)1 (Glc)1 (GlcNAc)1 (Gro)2 (ManNAc)1 (*)1 (P)2 (PP-Und)1. ATP + D-Alanine + alpha-Glycosylated WTA <=> AMP + Diphosphate + G13180 (R12863, EC 6.1.1.13). Catalysed by D-alanine--poly(phosphoribitol) ligase subunit 1: dltA; membrane protein involved in D-alanine export: dltB; D-alanine transfer protein: dltD; D-alanine--poly(phosphoribitol) ligase subunit 2: dltC.
- D-Alanine + beta-Glycosylated WTA => (Ala)1 (Glc)1 (GlcNAc)1 (Gro)1 (ManNAc)1 (Rib-ol)2 (*)1 (P)3 (PP-Und)1. ATP + D-Alanine + beta-Glycosylated WTA <=> AMP + Diphosphate + G13171 (R12867, EC 6.1.1.13). Catalysed by D-alanine--poly(phosphoribitol) ligase subunit 1: dltA; membrane protein involved in D-alanine export: dltB; D-alanine transfer protein: dltD; D-alanine--poly(phosphoribitol) ligase subunit 2: dltC.
- D-Alanine + alpha-O-GlcNAcylated WTA => (Ala)1 (GlcNAc)2 (Gro)2 (ManNAc)1 (Rib-ol)1 (*)1 (P)3 (PP-Und)1. ATP + D-Alanine + alpha-O-GlcNAcylated WTA <=> AMP + Diphosphate + G13175 (R12871, EC 6.1.1.13). Catalysed by D-alanine--poly(phosphoribitol) ligase subunit 1: dltA; membrane protein involved in D-alanine export: dltB; D-alanine transfer protein: dltD; D-alanine--poly(phosphoribitol) ligase subunit 2: dltC.
- D-Alanine + beta-O-GlcNAcylated WTA => (Ala)1 (GlcNAc)2 (Gro)2 (ManNAc)1 (Rib-ol)1 (*)1 (P)3 (PP-Und)1. ATP + D-Alanine + beta-O-GlcNAcylated WTA <=> AMP + Diphosphate + G13177 (R12873, EC 6.1.1.13). Catalysed by D-alanine--poly(phosphoribitol) ligase subunit 1: dltA; membrane protein involved in D-alanine export: dltB; D-alanine transfer protein: dltD; D-alanine--poly(phosphoribitol) ligase subunit 2: dltC.
- D-Alanine + (GlcNAc)2 (Gro)2 (ManNAc)1 (Rib-ol)1 (*)1 (P)3 (PP-Und)1 => (Ala)1 (GlcNAc)2 (Gro)2 (ManNAc)1 (Rib-ol)1 (*)1 (P)3 (PP-Und)1. ATP + D-Alanine + G13178 <=> AMP + Diphosphate + G13179 (R12875, EC 6.1.1.13). Catalysed by D-alanine--poly(phosphoribitol) ligase subunit 1: dltA; membrane protein involved in D-alanine export: dltB; D-alanine transfer protein: dltD; D-alanine--poly(phosphoribitol) ligase subunit 2: dltC.
- Phosphatidylglycerol + Glc2-DAG => GroP-Glc2DAG. Phosphatidylglycerol + Glc2-DAG <=> 1,2-Diacyl-sn-glycerol + GroP-Glc2DAG (R12900, EC 2.7.8.20). Catalysed by lipoteichoic acid synthase: SmuNN2025_1231.
- Phosphatidylglycerol + GroP-Glc2DAG => Polyglycerolphosphate lipoteichoic acid. n Phosphatidylglycerol + GroP-Glc2DAG <=> n 1,2-Diacyl-sn-glycerol + Polyglycerolphosphate lipoteichoic acid (R12901). Catalysed by lipoteichoic acid synthase: SmuNN2025_1231.
- UDP-D-glucose + 1,2-Diacyl-sn-glycerol => alpha-Glc-DAG. UDP-D-glucose + 1,2-Diacyl-sn-glycerol <=> UDP + alpha-Glc-DAG (R12902, EC 2.4.1.337). Catalysed by 1,2-diacylglycerol 3-alpha-glucosyltransferase: SmuNN2025_0524.
- Phosphatidylglycerol + GroP-Gal-Glc-DAG => Polyglycerolphosphate lipoteichoic acid. n Phosphatidylglycerol + GroP-Gal-Glc-DAG <=> n 1,2-Diacyl-sn-glycerol + Polyglycerolphosphate lipoteichoic acid (R12813). Catalysed by lipoteichoic acid synthase: SmuNN2025_1231.

[Other genes on the map]
- SmuNN2025_1220: putative transcriptional regulator [K01005; EC 2.7.8.-]
- brpA (SmuNN2025_1550): putative transcriptional regulator [K01005; EC 2.7.8.-]

This pathway is Teichoic acid biosynthesis - Streptococcus mutans NN2025 (serotype c).
KEGG pathway smc00552
Class: Metabolism > Glycan biosynthesis and metabolism
